Organism: Lolium perenne
Source: MapMan bin assignment (PLAZA 5.0)

Genes assigned to this bin (3):
- V3.Lp_chr6_0G15160
- V3.Lp_chr6_0G788
- V3.Lp_chr2_0G12142

MapMan bin: RNA processing > pre-mRNA splicing > U2-type-intron-specific major spliceosome > U4/U6 small nuclear ribonucleoprotein particle (snRNP) > protein factor (PRPF31)
Identifier: 16.2.1.3.3
Parent bin: RNA processing > pre-mRNA splicing > U2-type-intron-specific major spliceosome > U4/U6 small nuclear ribonucleoprotein particle (snRNP)
